A KEGG organism pathway
Organism: Microcebus murinus (gray mouse lemur) (Eukaryotes > Animals > Mammals > Primates)
The steps and any description are KEGG's general ones. This genome's genes are matched to them by orthology.

Interactions and regulation (reference wiring, genes placed by orthology)
Key: -> activation, -| inhibition, => induced expression, =| repressed expression, --- binding, -+- dissociation, ..> indirect effect, -/- lost interaction, ... state change.
L-Glutamate -> GRIA1 group (GRIA1, GRIA2, GRIA3, GRIA4); GRM1/GRM5
GRM1/GRM5 -> GNAQ
GNAQ -> PLCB1 group (PLCB1, PLCB2, PLCB3, PLCB4)
PLCB1 group -> Diacylglycerol
Diacylglycerol -> PRKCA/PRKCB/PRKCG
D-myo-Inositol 1,4,5-trisphosphate -> ITPR1/ITPR2/ITPR3
Calcium cation -> PRKCA/PRKCB/PRKCG
2-Arachidonoylglycerol -> CNR1
CNR1 -> GNAI3 group (GNAI3, GNAI2, GNAI1, GNAO1, GNB1, GNB2, GNB3, GNB4, GNB5, GNG2, GNG3, GNG4, GNG5, GNG7, GNG8, GNG10, GNG12, GNG14, GNG13, GNGT1, GNGT2)
GNAI3 group -> KCNJ3 group (KCNJ3, KCNJ6, KCNJ9, KCNJ5); MAPK6 group (MAPK6, MAPK3, MAPK1, MAPK8, MAPK10, MAPK9, MAPK13, MAPK14, MAPK11, MAPK12)
GNAI3 group -| CACNA1A/CACNA1B; ADCY1 group (ADCY1, ADCY2, ADCY3, ADCY4, ADCY5, ADCY6, ADCY7, ADCY8, ADCY9)
Anandamide -> CNR1
ADCY1 group -> 3',5'-Cyclic AMP
3',5'-Cyclic AMP -> PRKACB/PRKACA
2-Arachidonoylglycerol is linked to CNR1 (relation type not given)
CNR1 is linked to GNAI3 group (relation type not given)
GNAI3 group is linked to ADCY1 group (relation type not given)
ADCY1 group is linked to 3',5'-Cyclic AMP (relation type not given)
3',5'-Cyclic AMP is linked to PRKACB/PRKACA (relation type not given)
PRKACB/PRKACA -| ND1 group (ND1, ND2, ND3, ND4, ND4L, ND5, ND6, NDUFV1, NDUFV2, NDUFV3, NDUFA1, NDUFA2, NDUFA3, COXFA4, COXFA4L2, NDUFA5, NDUFA6, NDUFA7, NDUFA8, NDUFA9, NDUFA10, NDUFAB1, NDUFA11, NDUFA12, NDUFA13, NDUFB2, NDUFB3, NDUFB4, NDUFB5, NDUFB6, NDUFB7, NDUFB8, NDUFB9, NDUFB10, NDUFB11, NDUFS1, NDUFS2, NDUFS3, NDUFS4, NDUFS5, NDUFS6, NDUFS7, NDUFS8, NDUFC1, NDUFC2, 105879883 [NDUFA1], 109729268 [NDUFA1], 109731114 [NDUFA1], 105882326 [NDUFAB1], 105862787 [NDUFB9], 105881169 [NDUFS5], 109730487 [NDUFC1])
Anandamide is linked to CNR1 (relation type not given)

Genes
MGLL (105857797): monoglyceride lipase isoform X1 [K01054; EC 3.1.1.23]
PRKCA (105861618): protein kinase C alpha type isoform X1 [K02677; EC 2.7.11.13]
ND1 (26823996): NADH dehydrogenase subunit 1 [K03878; EC 7.1.1.2]
ND2 (26823994): NADH dehydrogenase subunit 2 [K03879; EC 7.1.1.2]
ND3 (26823995): NADH dehydrogenase subunit 3 [K03880; EC 7.1.1.2]
ND4 (26823983): NADH dehydrogenase subunit 4 [K03881; EC 7.1.1.2]
ND4L (26823982): NADH dehydrogenase subunit 4L [K03882; EC 7.1.1.2]
ND5 (26823987): NADH dehydrogenase subunit 5 [K03883; EC 7.1.1.2]
ND6 (26823993): NADH dehydrogenase subunit 6 [K03884; EC 7.1.1.2]
NDUFS1 (105856893): NADH-ubiquinone oxidoreductase 75 kDa subunit, mitochondrial [K03934; EC 7.1.1.2]
NDUFS2 (105873549): NADH dehydrogenase [ubiquinone] iron-sulfur protein 2, mitochondrial [K03935; EC 7.1.1.2]
NDUFS3 (105884600): NADH dehydrogenase [ubiquinone] iron-sulfur protein 3, mitochondrial [K03936; EC 7.1.1.2]
NDUFS4 (105867019): NADH dehydrogenase [ubiquinone] iron-sulfur protein 4, mitochondrial isoform X1 [K03937]
NDUFS5 (105879547): NADH dehydrogenase [ubiquinone] iron-sulfur protein 5 [K03938]
105881169: NADH dehydrogenase (ubiquinone) Fe-S protein 5 [K03938]
NDUFS6 (105876445): NADH dehydrogenase [ubiquinone] iron-sulfur protein 6, mitochondrial [K03939]
NDUFS7 (105860789): NADH dehydrogenase [ubiquinone] iron-sulfur protein 7, mitochondrial isoform X1 [K03940; EC 7.1.1.2]
NDUFS8 (105867432): NADH dehydrogenase [ubiquinone] iron-sulfur protein 8, mitochondrial isoform X1 [K03941; EC 7.1.1.2]
NDUFV1 (105867420): NADH dehydrogenase [ubiquinone] flavoprotein 1, mitochondrial [K03942; EC 7.1.1.2]
NDUFV2 (105860911): LOW QUALITY PROTEIN: NADH dehydrogenase [ubiquinone] flavoprotein 2, mitochondrial [K03943; EC 7.1.1.2]
NDUFV3 (105879121): NADH dehydrogenase [ubiquinone] flavoprotein 3, mitochondrial isoform X5 [K03944]
105879883: NADH dehydrogenase (ubiquinone) 1 alpha subcomplex subunit 1 [K03945]
109729268: NADH dehydrogenase (ubiquinone) 1 alpha subcomplex subunit 1 [K03945]
NDUFA1 (109730235): NADH dehydrogenase [ubiquinone] 1 alpha subcomplex subunit 1 [K03945]
109731114: NADH dehydrogenase (ubiquinone) 1 alpha subcomplex subunit 1 [K03945]
NDUFA2 (105862566): NADH dehydrogenase [ubiquinone] 1 alpha subcomplex subunit 2 isoform X1 [K03946]
NDUFA3 (105874716): NADH dehydrogenase [ubiquinone] 1 alpha subcomplex subunit 3 [K03947]
COXFA4 (105867259): cytochrome c oxidase subunit NDUFA4 [K03948]
COXFA4L2 (105877970): NADH dehydrogenase [ubiquinone] 1 alpha subcomplex subunit 4-like 2 isoform X1 [K03948]
NDUFA5 (105864152): NADH dehydrogenase [ubiquinone] 1 alpha subcomplex subunit 5 [K03949]
NDUFA6 (105858589): NADH dehydrogenase [ubiquinone] 1 alpha subcomplex subunit 6 [K03950]
NDUFA7 (105885663): NADH dehydrogenase [ubiquinone] 1 alpha subcomplex subunit 7 [K03951]
NDUFA8 (105875144): NADH dehydrogenase [ubiquinone] 1 alpha subcomplex subunit 8 [K03952]
NDUFA9 (105881452): NADH dehydrogenase [ubiquinone] 1 alpha subcomplex subunit 9, mitochondrial [K03953]
NDUFA10 (105866363): NADH dehydrogenase [ubiquinone] 1 alpha subcomplex subunit 10, mitochondrial [K03954]
NDUFAB1 (105879726): acyl carrier protein, mitochondrial [K03955]
105882326: NADH dehydrogenase (ubiquinone) 1 alpha/beta subcomplex 1, acyl-carrier protein [K03955]
NDUFA11 (105869653): NADH dehydrogenase [ubiquinone] 1 alpha subcomplex subunit 11 [K03956]
NDUFB2 (105873243): NADH dehydrogenase [ubiquinone] 1 beta subcomplex subunit 2, mitochondrial [K03958]
NDUFB3 (105856967): NADH dehydrogenase [ubiquinone] 1 beta subcomplex subunit 3 [K03959]
NDUFB4 (105879910): NADH dehydrogenase [ubiquinone] 1 beta subcomplex subunit 4 [K03960]
NDUFB5 (105855817): NADH dehydrogenase [ubiquinone] 1 beta subcomplex subunit 5, mitochondrial [K03961]
NDUFB6 (105871186): NADH dehydrogenase [ubiquinone] 1 beta subcomplex subunit 6 [K03962]
NDUFB7 (105867920): NADH dehydrogenase [ubiquinone] 1 beta subcomplex subunit 7 [K03963]
NDUFB8 (105873650): NADH dehydrogenase [ubiquinone] 1 beta subcomplex subunit 8, mitochondrial isoform X1 [K03964]
105862787: NADH dehydrogenase (ubiquinone) 1 beta subcomplex subunit 9 [K03965]
NDUFB9 (105884392): NADH dehydrogenase [ubiquinone] 1 beta subcomplex subunit 9 isoform X1 [K03965]
NDUFB10 (105859618): NADH dehydrogenase [ubiquinone] 1 beta subcomplex subunit 10 [K03966]
NDUFC1 (105872357): NADH dehydrogenase [ubiquinone] 1 subunit C1, mitochondrial [K03967]
109730487: NADH dehydrogenase (ubiquinone) 1 subunit C1 [K03967]
NDUFC2 (105860083): NADH dehydrogenase [ubiquinone] 1 subunit C2 [K03968]
CNR1 (105863632): cannabinoid receptor 1 [K04277]
CACNA1A (105885431): LOW QUALITY PROTEIN: voltage-dependent P/Q-type calcium channel subunit alpha-1A [K04344]
PRKACB (105861780): cAMP-dependent protein kinase catalytic subunit beta isoform X2 [K04345; EC 2.7.11.11]
PRKACA (105867963): cAMP-dependent protein kinase catalytic subunit alpha isoform X1 [K04345; EC 2.7.11.11]
GNG12 (105872857): guanine nucleotide-binding protein G(I)/G(S)/G(O) subunit gamma-12 [K04347]
GNG14 (105885526): guanine nucleotide-binding protein G(I)/G(S)/G(O) subunit gamma-12 [K04347]
MAPK6 (105870697): mitogen-activated protein kinase 1/3 [K04371; EC 2.7.11.24]
MAPK3 (105871124): mitogen-activated protein kinase 3 [K04371; EC 2.7.11.24]
MAPK1 (105877796): mitogen-activated protein kinase 1 [K04371; EC 2.7.11.24]
MAPK8 (105860097): mitogen-activated protein kinase 8 isoform X1 [K04440; EC 2.7.11.24]
MAPK10 (105864291): mitogen-activated protein kinase 8/9/10 (c-Jun N-terminal kinase) [K04440; EC 2.7.11.24]
MAPK9 (105865754): mitogen-activated protein kinase 9 isoform X1 [K04440; EC 2.7.11.24]
MAPK10 (105874790): mitogen-activated protein kinase 10 isoform X1 [K04440; EC 2.7.11.24]
MAPK13 (105861389): mitogen-activated protein kinase 13 [K04441; EC 2.7.11.24]
MAPK14 (105861390): mitogen-activated protein kinase 14 isoform X1 [K04441; EC 2.7.11.24]
MAPK11 (105885016): mitogen-activated protein kinase 11 isoform X1 [K04441; EC 2.7.11.24]
MAPK12 (105885017): mitogen-activated protein kinase 12 [K04441; EC 2.7.11.24]
GNAO1 (105866545): guanine nucleotide-binding protein G(o) subunit alpha isoform X1 [K04534]
GNB1 (105877661): guanine nucleotide-binding protein G(I)/G(S)/G(T) subunit beta-1 [K04536]
GNB2 (105868427): guanine nucleotide-binding protein G(I)/G(S)/G(T) subunit beta-2 isoform X1 [K04537]
GNB4 (105855818): guanine nucleotide-binding protein subunit beta-4 [K04538]
GNB5 (105870695): guanine nucleotide-binding protein subunit beta-5 [K04539]
GNG3 (105878586): guanine nucleotide-binding protein G(I)/G(S)/G(O) subunit gamma-3 [K04540]
GNG4 (105856485): guanine nucleotide-binding protein G(I)/G(S)/G(O) subunit gamma-4 [K04541]
GNG5 (105861782): guanine nucleotide-binding protein G(I)/G(S)/G(O) subunit gamma-5 [K04542]
GNG7 (105873983): guanine nucleotide-binding protein G(I)/G(S)/G(O) subunit gamma-7 [K04543]
GNG8 (109729970): guanine nucleotide-binding protein G(I)/G(S)/G(O) subunit gamma-8 [K04544]
GNG10 (109731176): guanine nucleotide-binding protein G(I)/G(S)/G(O) subunit gamma-10 [K04545]
GNG13 (109729570): guanine nucleotide-binding protein G(I)/G(S)/G(O) subunit gamma-13 [K04547]
GNGT1 (105867248): guanine nucleotide-binding protein G(T) subunit gamma-T1 [K04548]
GNGT2 (109729475): guanine nucleotide-binding protein G(I)/G(S)/G(O) subunit gamma-T2 [K04549]
GRM1 (105864337): metabotropic glutamate receptor 1 [K04603]
GRM5 (105860421): metabotropic glutamate receptor 5 isoform X1 [K04604]
GNAI3 (105864008): guanine nucleotide-binding protein G(k) subunit alpha [K04630]
GNAI2 (105874990): guanine nucleotide-binding protein G(i) subunit alpha-2 [K04630]
GNAI1 (105879338): guanine nucleotide-binding protein G(i) subunit alpha-1 [K04630]
GNAQ (105868697): guanine nucleotide-binding protein G(q) subunit alpha [K04634]
CACNA1B (105882232): voltage-dependent N-type calcium channel subunit alpha-1B isoform X1 [K04849]
CACNA1C (105861596): voltage-dependent L-type calcium channel subunit alpha-1C isoform X1 [K04850]
CACNA1D (105875072): voltage-dependent L-type calcium channel subunit alpha-1D isoform X1 [K04851]
CACNA1F (105856433): voltage-dependent L-type calcium channel subunit alpha-1F isoform X1 [K04853]
CACNA1S (105859992): LOW QUALITY PROTEIN: voltage-dependent L-type calcium channel subunit alpha-1S [K04857]
ITPR1 (105869384): LOW QUALITY PROTEIN: inositol 1,4,5-trisphosphate receptor type 1 [K04958]
ITPR2 (105857276): inositol 1,4,5-trisphosphate receptor type 2 isoform X1 [K04959]
ITPR3 (105861402): inositol 1,4,5-trisphosphate receptor type 3 [K04960]
KCNJ3 (105859138): G protein-activated inward rectifier potassium channel 1 isoform X1 [K04997]
KCNJ5 (105875338): LOW QUALITY PROTEIN: G protein-activated inward rectifier potassium channel 4 [K04999]
KCNJ6 (105881285): G protein-activated inward rectifier potassium channel 2 isoform X2 [K05000]
KCNJ9 (105862704): G protein-activated inward rectifier potassium channel 3 [K05002]
GABRA6 (105857924): gamma-aminobutyric acid receptor subunit alpha-6 [K05175]
GABRA2 (105859333): LOW QUALITY PROTEIN: gamma-aminobutyric acid receptor subunit alpha-2 [K05175]
GABRA4 (105859338): gamma-aminobutyric acid receptor subunit alpha-4 [K05175]
GABRA1 (105864847): gamma-aminobutyric acid receptor subunit alpha-1 [K05175]
GABRA3 (105865773): gamma-aminobutyric acid receptor subunit alpha-3 [K05175]
GABRA5 (105868903): gamma-aminobutyric acid receptor subunit alpha-5 [K05175]
GABRB2 (105857935): gamma-aminobutyric acid receptor subunit beta-2 isoform X1 [K05181]
GABRB1 (105859330): LOW QUALITY PROTEIN: gamma-aminobutyric acid receptor subunit beta-1 [K05181]
GABRB3 (105868828): gamma-aminobutyric acid receptor subunit beta-3 isoform X1 [K05181]
109730325: gamma-aminobutyric acid receptor subunit beta-1-like [K05181]
GABRD (105877683): gamma-aminobutyric acid receptor subunit delta isoform X1 [K05184]
GABRE (105855139): gamma-aminobutyric acid receptor subunit epsilon [K05185]
GABRG1 (105859331): gamma-aminobutyric acid receptor subunit gamma-1 isoform X1 [K05186]
GABRG2 (105864846): gamma-aminobutyric acid receptor subunit gamma-2 isoform X1 [K05186]
GABRG3 (105868811): gamma-aminobutyric acid receptor subunit gamma-3 isoform X1 [K05186]
GABRP (105867180): gamma-aminobutyric acid receptor subunit pi isoform X1 [K05189]
GABRR1 (105863610): gamma-aminobutyric acid receptor subunit rho-1 isoform X1 [K05190]
GABRR2 (105863620): gamma-aminobutyric acid receptor subunit rho-2 isoform X1 [K05190]
GABRR3 (105872743): gamma-aminobutyric acid receptor subunit rho-3 [K05190]
GABRQ (105869850): gamma-aminobutyric acid receptor subunit theta [K05192]
GRIA1 (105864722): glutamate receptor 1 isoform X1 [K05197]
GRIA2 (105881765): glutamate receptor 2 isoform X1 [K05198]
GRIA3 (105860711): glutamate receptor 3 isoform X1 [K05199]
GRIA4 (105862465): glutamate receptor 4 isoform X1 [K05200]
PLCB1 (105861219): 1-phosphatidylinositol 4,5-bisphosphate phosphodiesterase beta-1 [K05858; EC 3.1.4.11]
PLCB2 (105872433): 1-phosphatidylinositol 4,5-bisphosphate phosphodiesterase beta-2 isoform X1 [K05858; EC 3.1.4.11]
PLCB3 (105878468): 1-phosphatidylinositol 4,5-bisphosphate phosphodiesterase beta-3 [K05858; EC 3.1.4.11]
PLCB4 (105880040): 1-phosphatidylinositol 4,5-bisphosphate phosphodiesterase beta-4 [K05858; EC 3.1.4.11]
GNB3 (105869000): guanine nucleotide-binding protein G(I)/G(S)/G(T) subunit beta-3 isoform X2 [K07825]
GNG2 (105867677): guanine nucleotide-binding protein G(I)/G(S)/G(O) subunit gamma-2 [K07826]
ADCY1 (105870668): LOW QUALITY PROTEIN: adenylate cyclase type 1 [K08041; EC 4.6.1.1]
ADCY2 (105859934): adenylate cyclase type 2 [K08042; EC 4.6.1.1]
ADCY3 (105884349): adenylate cyclase type 3 [K08043; EC 4.6.1.1]
ADCY4 (105866617): adenylate cyclase type 4 isoform X1 [K08044; EC 4.6.1.1]
ADCY5 (105879870): LOW QUALITY PROTEIN: adenylate cyclase type 5 [K08045; EC 4.6.1.1]
ADCY6 (105867497): adenylate cyclase type 6 isoform X1 [K08046; EC 4.6.1.1]
ADCY7 (105884745): adenylate cyclase type 7 isoform X1 [K08047; EC 4.6.1.1]
ADCY8 (105882731): adenylate cyclase type 8 isoform X1 [K08048; EC 4.6.1.1]
ADCY9 (105859653): adenylate cyclase type 9 isoform X2 [K08049; EC 4.6.1.1]
NDUFB11 (105862994): NADH dehydrogenase [ubiquinone] 1 beta subcomplex subunit 11, mitochondrial [K11351]
NDUFA12 (105877076): NADH dehydrogenase [ubiquinone] 1 alpha subcomplex subunit 12 [K11352]
NDUFA13 (105858346): NADH dehydrogenase [ubiquinone] 1 alpha subcomplex subunit 13 [K11353]
PTGS2 (105855505): prostaglandin G/H synthase 2 isoform X1 [K11987; EC 1.14.99.1]
SLC17A6 (105854913): MFS transporter, ACS family, solute carrier family 17 (sodium-dependent inorganic phosphate cotransporter), member 6/7/8 [K12302]
SLC17A7 (105865607): MFS transporter, ACS family, solute carrier family 17 (sodium-dependent inorganic phosphate cotransporter), member 6/7/8 [K12302]
SLC17A8 (105883952): MFS transporter, ACS family, solute carrier family 17 (sodium-dependent inorganic phosphate cotransporter), member 6/7/8 [K12302]
ABHD6 (105884917): abhydrolase domain-containing protein 6 [K13700; EC 3.1.1.23]
DAGLB (105868258): sn1-specific diacylglycerol lipase [K13806; EC 3.1.1.116]
DAGLA (105878626): sn1-specific diacylglycerol lipase [K13806; EC 3.1.1.116]
NAPEPLD (105861562): N-acyl-phosphatidylethanolamine-hydrolysing phospholipase D [K13985; EC 3.1.4.54]
SLC32A1 (105866042): vesicular inhibitory amino acid transporter [K15015]
RIMS1 (105865451): regulating synaptic membrane exocytosis protein 1 isoform X2 [K15291]
PRKCB (105879718): protein kinase C beta type isoform X1 [K19662; EC 2.7.11.13]
PRKCG (105874723): protein kinase C gamma type [K19663; EC 2.7.11.13]

Name of this pathway: Retrograde endocannabinoid signaling - Microcebus murinus (gray mouse lemur)
KEGG pathway mmur04723
Class: Organismal Systems > Nervous system

Endogenous cannabinoids (endocannabinoids) serve as retrograde messengers at synapses in various regions of the brain. The family of endocannabinoids includes at least five derivatives of arachidonic acid; the two best characterized are arachydonoyl ethanolamide (anandamide, AEA) and 2-arachydonoil glycerol (2AG). They are released from postsynaptic neurons upon postsynaptic depolarization and/or receptor activation. The released endocannabinoids then activate the CB1 receptors (CB1R) at presynaptic terminals and suppress the release of inhibitory transmitter GABA (depolarization-induced suppression of inhibition, DSI) or excitatory transmitter glutamate (depolarization-induced suppression of excitation, DSE) by inhibiting Ca2+ channels. Besides the well-known expression of the CB1R in the plasma membrane, this receptor is also present in mitochondrial membranes, where it reduces the mitochondrial respiration and contributes to DSI. Whereas DSI and DSE result in short-term synaptic plasticity, endocannabinoids also mediate long-term synaptic changes (eCB-LTD). Persistent activation of CB1 receptors over a period of minutes triggers eCB-LTD by a RIM1alpha-dependent mechanism.
